Mismatch repair - Streptomyces cyanogenus
KEGG pathway scyg03430
Organism: Streptomyces cyanogenus (Prokaryotes > Bacteria > Actinomycetota > Streptomyces)
Genes are placed on KEGG's reference pathway by orthology. The organism may not use every step.
Class: Genetic Information Processing > Replication and repair

DNA mismatch repair (MMR) is a highly conserved biological pathway that plays a key role in maintaining genomic stability. MMR corrects DNA mismatches generated during DNA replication, thereby preventing mutations from becoming permanent in dividing cells. MMR also suppresses homologous recombination and was recently shown to play a role in DNA damage signaling. Defects in MMR are associated with genome-wide instability, predisposition to certain types of cancer including HNPCC, resistance to certain chemotherapeutic agents, and abnormalities in meiosis and sterility in mammalian systems. The Escherichia coli MMR pathway has been extensively studied and is well characterized. In E. coli, the mismatch-activated MutS-MutL-ATP complex licenses MutH to incise the nearest unmethylated GATC sequence. UvrD and an exonuclease generate a gap. This gap is filled by pol III and DNA ligase. The GATC sites are then methylated by Dam. Several human MMR proteins have been identified based on their homology to E. coli MMR proteins. These include human homologs of MutS and MutL. Although E. coli MutS and MutL proteins are homodimers, human MutS and MutL homologs are heterodimers. The role of hemimethylated dGATC sites as a signal for strand discrimination is not conserved from E. coli to human. Human MMR is presumed to be nick-directed in vivo, and is thought to discriminate daughter and template strands using a strand-specific nick.

## Genes
  uvrD2 (S1361_23945): ATP-dependent DNA helicase UvrD1 [K03657; EC 5.6.2.4]
  pcrA2 (S1361_25675): ATP-dependent DNA helicase PcrA [K03657; EC 5.6.2.4]
  uvrD3 (S1361_25695): ATP-dependent DNA helicase UvrD2 [K03657; EC 5.6.2.4]
  xseA (S1361_25120): Exodeoxyribonuclease 7 large subunit [K03601; EC 3.1.11.6]
  xseB (S1361_25115): Exodeoxyribonuclease 7 small subunit [K03602; EC 3.1.11.6]
  ssb1 (S1361_14810): Single-stranded DNA-binding protein 1 [K03111]
  ssb2 (S1361_19945): Single-stranded DNA-binding protein 2 [K03111]
  dnaE2 (S1361_11375): DNA polymerase III subunit alpha [K02337; EC 2.7.7.7]
  dnaN (S1361_20080): DNA polymerase III subunit beta [K02338; EC 2.7.7.7]
  dnaX1 (S1361_19330): DNA polymerase III subunit tau [K02343; EC 2.7.7.7]
  S1361_14020: hypothetical protein [K02340; EC 2.7.7.7]
  dnaX2 (S1361_21790): DNA polymerase III subunit tau [K02341; EC 2.7.7.7]
  S1361_08420: DNA polymerase III subunit epsilon [K02342; EC 2.7.7.7]
  polC1 (S1361_10060): DNA polymerase III PolC-type [K02342; EC 2.7.7.7]
  polC2 (S1361_26285): DNA polymerase III PolC-type [K02342; EC 2.7.7.7]
  polC3 (S1361_30505): DNA polymerase III PolC-type [K02342; EC 2.7.7.7]
  ligA (S1361_27225): DNA ligase [K01972; EC 6.5.1.2]
